Coenzyme A biosynthesis in Lysobacter enzymogenes

Class: Cofactor biosynthesis. Proteins placed by automatic annotation (unreviewed entries).

Sub-pathway: CoA from (R)-pantothenate
Step 1 of 5: pantothenate kinase (EC 2.7.1.33). Genes: coaX (GLE_4335, A0A0S2DMC4)
  (R)-pantothenate + ATP = (R)-4'-phosphopantothenate + ADP + H(+) [RHEA:16373]
Step 4 of 5: pantetheine-phosphate adenylyltransferase (EC 2.7.7.3). Genes: coaD (GLE_3532, A0A0S2DK11)
  (R)-4'-phosphopantetheine + ATP + H(+) = 3'-dephospho-CoA + diphosphate [RHEA:19801]
Step 5 of 5: dephospho-CoA kinase (EC 2.7.1.24). Genes: coaE (GLE_4119, A0A0S2DLJ6)
  3'-dephospho-CoA + ATP = ADP + CoA + H(+) [RHEA:18245]
